One subsystem of EMBL GEMs Methylomicrobium agile ATCC 35068, a genome-scale metabolic model of Methylomicrobium agile ATCC 35068: 41 reactions and 29 genes.
The model file names no subsystems; reactions are grouped by the subsystem or pathway that their identifiers have in BiGG, VMH, KEGG or MetaCyc, so a group may be only a fragment of its pathway.

1. Calcium / sodium antiporter (1:1)
   Calcium [cytosol] + Sodium [periplasm] ⇌ Sodium [cytosol] + Calcium [periplasm]
   Genes: WP_031430644.1

2. Chloride transport out via proton antiport (2:1) (periplasm)
   H+ [cytosol] + 2 Chloride [periplasm] → 2 Chloride [cytosol] + H+ [periplasm]

3. Cuprous Oxidase (Cu+1), EC 1.16.3
   4 Cu+ + 4 H+ + O2 → 4 Cu2+ + 2 H2O  (periplasm)
   Genes: WP_005370359.1 or WP_031431870.1 or WP_036303824.1

4. Copper transport in via permease (no H+)
   Cu2+ [periplasm] → Cu2+ [cytosol]
   Genes: WP_005373453.1

5. Copper (Cu+2) ABC transporter (periplasm), EC 3.6.3.4
   ATP [cytosol] + Cu2+ [cytosol] + H2O [cytosol] → ADP [cytosol] + H+ [cytosol] + Phosphate [cytosol] + Cu2+ [periplasm]
   Genes: WP_084675306.1

6. FMNH2-dependent monooxygenase, EC 1.14.14.5
   Reduced FMN + Isethionic acid + O2 → FMN + Glycolaldehyde + H+ + H2O + Sulfite  (cytosol)
   Genes: WP_036304426.1

7. FMNH2-dependent monooxygenase (methanesulfonate), EC 1.14.14.5
   Reduced FMN + Methanesulfonate + O2 → Formaldehyde + FMN + H+ + H2O + Sulfite  (cytosol)
   Genes: WP_036304426.1

8. FMNH2-dependent monooxygenase (ethanesulfonate)
   Ethanesulfonate + Reduced FMN + O2 → Acetaldehyde + FMN + H+ + H2O + Sulfite  (cytosol)
   Genes: WP_036304426.1

9. FMNH2-dependent monooxygenase (butanesulfonate), EC 1.14.14.5
   Butanesulfonate + Reduced FMN + O2 → Butanal + FMN + H+ + H2O + Sulfite  (cytosol)
   Genes: WP_036304426.1

10. FMNH2-dependent monooxygenase (sulfoacetate)
   Reduced FMN + O2 + Sulfoacetate → FMN + Glyoxylate + H+ + H2O + Sulfite  (cytosol)
   Genes: WP_036304426.1

11. Iron (II) transport via ABC system (periplasm)
   ATP [cytosol] + H2O [cytosol] + Fe2+ [periplasm] → ADP [cytosol] + Fe2+ [cytosol] + H+ [cytosol] + Phosphate [cytosol]
   Genes: WP_005372438.1 or WP_031429980.1

12. Iron (+2) transport in via permease (no H+)
   Fe2+ [periplasm] → Fe2+ [cytosol]
   Genes: WP_005373453.1

13. Fe-enterobactin transport via ABC system (periplasm), EC 3.6.3.34
   ATP [cytosol] + H2O [cytosol] + Fe-enterobactin [periplasm] → ADP [cytosol] + Fe-enterobactin [cytosol] + H+ [cytosol] + Phosphate [cytosol]

14. Enterochelin Esterase (Fe containing)
   Fe-enterobactin + 3 H2O → 3 2,3-dihydroxybenzoylserine + Fe3+ + 3 H+  (cytosol)

15. Fe-enterobactin reduction (Fe(III)-unloading)
   FADH2 + 2 Fe-enterobactin → 2 Enterochelin + FAD + 2 Fe2+ + 2 H+  (cytosol)

16. Enterochelin transport (secretion periplasm)
   Enterochelin [periplasm] + H+ [periplasm] → H+ [cytosol] + Enterochelin [extracellular space]
   Genes: WP_031431692.1

17. Ferroxidase, EC 1.16.3.1
   4 Fe2+ + 4 H+ + O2 → 4 Fe3+ + 2 H2O  (periplasm)
   Genes: WP_005370359.1 or WP_031431870.1 or WP_036303824.1

18. Magnesium (Mg+2) ABC transporter (ubtake, periplasm), EC 3.6.3.2
   ATP [cytosol] + H2O [cytosol] + Magnesium [periplasm] → ADP [cytosol] + H+ [cytosol] + Magnesium [cytosol] + Phosphate [cytosol]
   Genes: WP_005374586.1 or WP_031430441.1

19. Molybdate transport via ABC system (periplasm), EC 3.6.3.29
   ATP [cytosol] + H2O [cytosol] + Molybdate [periplasm] → ADP [cytosol] + H+ [cytosol] + Molybdate [cytosol] + Phosphate [cytosol]
   Genes: WP_005374566.1 and WP_005374567.1 and WP_005374568.1 and WP_005374569.1

20. Sodium transport out via proton antiport (cytoplasm to periplasm)
   Sodium [cytosol] + H+ [periplasm] → H+ [cytosol] + Sodium [periplasm]
   Genes: WP_031430574.1

21. Ammonia reversible transport (periplasm)
   Ammonium [periplasm] ⇌ Ammonium [cytosol]
   Genes: WP_031431768.1 or WP_031431769.1 (can also be spontaneous)

22. Nickle (Ni+2) transport out via proton antiport (periplasm)
   Nickel [cytosol] + H+ [periplasm] → H+ [cytosol] + Nickel [periplasm]
   Genes: WP_031430358.1

23. NO transport (diffusion)
   Nitric oxide [periplasm] ⇌ Nitric oxide [cytosol]
   Genes: none (spontaneous)

24. O2 transport via diffusion (periplasm)
   O2 [periplasm] ⇌ O2 [cytosol]
   Genes: none (spontaneous)

25. Phosphate reversible transport via symport (periplasm)
   H+ [periplasm] + Phosphate [periplasm] ⇌ H+ [cytosol] + Phosphate [cytosol]
   Genes: WP_005368424.1

26. Phosphate transport via ABC system (uptake, periplasm), EC 3.6.3.27
   ATP [cytosol] + H2O [cytosol] + Phosphate [periplasm] → ADP [cytosol] + H+ [cytosol] + 2 Phosphate [cytosol]
   Genes: WP_005373893.1 and WP_005373894.1 and WP_005373895.1 and WP_005373897.1

27. Salmochelin S4 Fe III transport via ABC system periplasm
   ATP [cytosol] + H2O [cytosol] + Salmochelin-S4-Fe-III [periplasm] → ADP [cytosol] + H+ [cytosol] + Phosphate [cytosol] + Salmochelin-S4-Fe-III [cytosol]

28. Salmochelin S4 Fe III reduction Fe III unloading
   FADH2 + 2 Salmochelin-S4-Fe-III → FAD + 2 Fe2+ + 2 H+ + 2 Salmochelin-S4  (cytosol)

29. Salmochelin S4 transport secretion periplasm
   H+ [periplasm] + Salmochelin-S4 [periplasm] → H+ [cytosol] + Salmochelin-S4 [extracellular space]

30. Sulfate transport via ABC system (periplasm), EC 3.6.3.25
   ATP [cytosol] + H2O [cytosol] + Sulfate [periplasm] → ADP [cytosol] + H+ [cytosol] + Phosphate [cytosol] + Sulfate [cytosol]
   Genes: WP_005374566.1 and WP_005374567.1 and WP_005374568.1 and WP_005374569.1

31. Thiosulfate transport via ABC system (periplasm), EC 3.6.3.25
   ATP [cytosol] + H2O [cytosol] + Thiosulfate [periplasm] → ADP [cytosol] + H+ [cytosol] + Phosphate [cytosol] + Thiosulfate [cytosol]
   Genes: WP_005374566.1 and WP_005374567.1 and WP_005374568.1 and WP_005374569.1

32. Cadmium (Cd+2) transport out via proton antiport (periplasm)
   Cadmium [cytosol] + H+ [periplasm] → H+ [cytosol] + Cadmium [periplasm]
   Genes: WP_031430358.1

33. Cadmium (+2) transport in via permease (no H+)
   Cadmium [periplasm] → Cadmium [cytosol]
   Genes: WP_005373453.1

34. Cobalt (Co+2) transport out via proton antiport (periplasm)
   Co2+ [cytosol] + H+ [periplasm] → H+ [cytosol] + Co2+ [periplasm]
   Genes: WP_031430358.1

35. Cobalt transport in via permease (no H+)
   Co2+ [periplasm] → Co2+ [cytosol]
   Genes: WP_005373453.1

36. Potassium transport in via proton symport (periplasm)
   H+ [periplasm] + Potassium [periplasm] → H+ [cytosol] + Potassium [cytosol]
   Genes: WP_005370158.1 or WP_005371110.1 or (WP_005371110.1 and WP_005371113.1)

37. Potassium transport out via proton antiport (periplasm)
   Potassium [cytosol] + H+ [periplasm] → H+ [cytosol] + Potassium [periplasm]
   Genes: WP_005374549.1

38. Manganese (Mn+2) transport out via proton antiport (periplasm)
   Mn2+ [cytosol] + H+ [periplasm] → H+ [cytosol] + Mn2+ [periplasm]
   Genes: WP_031430358.1

39. Manganese transport in via permease (no H+)
   Mn2+ [periplasm] → Mn2+ [cytosol]
   Genes: WP_005373453.1

40. Zinc (Zn+2) transport out via proton antiport (periplasm)
   Zinc [cytosol] + H+ [periplasm] → H+ [cytosol] + Zinc [periplasm]
   Genes: WP_031430358.1

41. Zinc transport in via permease (no H+)
   Zinc [periplasm] → Zinc [cytosol]
   Genes: WP_005373453.1

Subsystem: Inorganic Ion Transport and Metabolism